Propanoate metabolism in Pusillimonas sp. T7-7
Subsystem of KBase model GCF_000209655.1, a genome-scale metabolic model of Pusillimonas sp. T7-7. It holds 8 reactions and 10 genes.
The model file names no subsystems; reactions are grouped by the subsystem or pathway that their identifiers have in BiGG, VMH, KEGG or MetaCyc, so a group may be only a fragment of its pathway.

- NAD + CoA + 3-Oxo-2-methylpropanoate <=> NADH + CO2 + Propionyl-CoA in the cytosol. 2-Methyl-3-oxopropanoate:NAD+ oxidoreductase (CoA-propanoylating) (EC 1.2.1.27), encoded by PT7_RS05690 and PT7_RS08140. KEGG R00922.
- H2O + Oxaloacetate + Propionyl-CoA => CoA + H+ + 2-Methylcitrate in the cytosol. propanoyl-CoA:oxaloacetate C-propanoyltransferase (thioester-hydrolysing, 1-carboxyethyl-forming) (EC 2.3.3.5, 4.1.3.31), encoded by PT7_RS01990. KEGG R00931.
- 2-Methylcitrate <=> H2O + cis-2-Methylaconitate in the cytosol. 2-Hydroxybutane-1,2,3-tricarboxylate hydro-lyase (EC 4.2.1.79), encoded by PT7_RS01975 or PT7_RS01985. KEGG R04424.
- ATP + CoA + Propionate <=> ADP + Phosphate + Propionyl-CoA in the cytosol. Propanoate:CoA ligase (ADP-forming) (EC 6.2.1.13), encoded by PT7_RS08035 and PT7_RS08110 and PT7_RS00625. KEGG R00920.
- Methylisocitrate <=> Pyruvate + Succinate in the cytosol. (2S,3R)-3-hydroxybutane-1,2,3-tricarboxylate pyruvate-lyase (succinate-forming) (EC 4.1.3.30), encoded by PT7_RS01995. KEGG R00409.
- Glycerone-phosphate => Phosphate + 2-Oxopropanal in the cytosol. glycerone-phosphate phosphate-lyase (methylglyoxal-forming) (EC 4.2.3.3), encoded by PT7_RS03900. KEGG R01016.
- PPi + Propionyladenylate => ATP + Propionate in the cytosol. ATP:propanoate adenylyltransferase (EC 6.2.1.1, 6.2.1.17), encoded by PT7_RS08035 and PT7_RS08110 and PT7_RS00625. KEGG R01354.
- CoA + Propionyladenylate => AMP + H+ + Propionyl-CoA in the cytosol. Propionyladenylate:CoA propionyltransferase (EC 6.2.1.1, 6.2.1.17), encoded by PT7_RS08035 and PT7_RS08110 and PT7_RS00625. KEGG R00926.